Reactions with no subsystem in Cnuibacter physcomitrellae XA T
Subsystem of EMBL GEMs Cnuibacter physcomitrellae XA T, a genome-scale metabolic model of Cnuibacter physcomitrellae XA T. It holds 17 reactions and 9 genes.

reaction | equation | compartment | EC | gene rule | PMID
ALCD3: Alcohol dehydrogenase (propanol) | Nicotinamide adenine dinucleotide + 1-Propanol ⇌ H+ + Nicotinamide adenine dinucleotide - reduced + Propanal | cytosol | 1.1.1.202 | WP_085017779.1 | -
CYSTAi: Cysteine transaminase irreversible | L-Glutamate + Mercaptopyruvate → 2-Oxoglutarate + L-Cysteine | cytosol | 2.6.1.3 | WP_085019075.1 | -
CYSLY3: Cysteine lyase (nadph) | L-Cysteine + H+ + Nicotinamide adenine dinucleotide phosphate - reduced → L-Alanine + Hydrogen sulfide + Nicotinamide adenine dinucleotide phosphate | cytosol | - | WP_085017644.1 | -
Growth: Biomass reaction | 0.000215957 10-Formyltetrahydrofolate + 0.497466 L-Alanine + 0.000215957 S-Adenosyl-L-methionine + 0.286451 L-Arginine + 0.233442 L-Asparagine + 0.233442 L-Aspartate + 52.4155 ATP + 0.00504062 Calcium + 0.00504062 Chloride + 0.000557809 Coenzyme A + 9.68419e-05 Co2+ + 0.129292 CTP + 0.000686609 Cu2+ + 0.0886878 L-Cysteine + 0.0253397 DATP + 0.0261638 DCTP + 0.0261638 DGTP + 0.0253397 DTTP + 0.000215957 Flavin adenine dinucleotide oxidized + 0.00650293 Fe2+ + 0.00756142 Fe3+ + 0.254849 L-Glutamine + 0.254849 L-Glutamate + 0.59329 Glycine + 0.208303 GTP + 47.0666 H2O + 0.0917461 L-Histidine + 0.281354 L-Isoleucine + 0.189029 Potassium + 0.436303 L-Leucine + 0.332324 L-Lysine + 0.148832 L-Methionine + 0.00840103 Magnesium + 0.000215957 5,10-Methylenetetrahydrofolate + 0.000669178 Mn2+ + 9.68419e-05 Menaquinol 8 + 0.00177318 Nicotinamide adenine dinucleotide + 0.000432883 Nicotinamide adenine dinucleotide phosphate + 0.179414 L-Phenylalanine + 0.214074 L-Proline + 0.000215957 Pyridoxal 5'-phosphate + 0.000215957 Riboflavin + 0.208977 L-Serine + 0.004201 Sulfate + 0.000215957 5,6,7,8-Tetrahydrofolate + 0.000215957 Thiamine diphosphate + 0.245675 L-Threonine + 0.0550478 L-Tryptophan + 0.133541 L-Tyrosine + 0.0968419 Undecaprenyl-diphospho-N-acetylmuramoyl-(N-acetylglucosamine)-L-ala-D-glu-meso-2,6-diaminopimeloyl-D-ala-D-ala + 0.139553 UTP + 0.409798 L-Valine + 0.000330231 Zinc → 52.2462 ADP + 52.2462 H+ + 52.242 Phosphate + 0.749462 Diphosphate | cytosol | - | - | -
SCYSSL_1: SCYSSL | 2 Reduced glutathione + S-Sulfo-L-cysteine ⇌ L-Cysteine + Oxidized glutathione + H+ + Sulfite | cytosol | - | - | -
HOPNTAL3 | 4-Hydroxy-2-oxopentanoate → Acetaldehyde + Pyruvate | cytosol | 4.1.3.39 | - | -
KARA1i: Acetohydroxy acid isomeroreductase | (S)-2-Acetolactate + H+ + Nicotinamide adenine dinucleotide phosphate - reduced → (R)-2,3-Dihydroxy-3-methylbutanoate + Nicotinamide adenine dinucleotide phosphate | cytosol | 1.1.1.86 | WP_085020086.1 | -
KAT2: 3-ketoacyl-CoA thiolase | 3-Oxohexanoyl-CoA + Coenzyme A → Acetyl-CoA + Butanoyl-CoA | cytosol | 2.3.1.9 | WP_085019591.1 | -
KAT3: 3-ketoacyl-CoA thiolase | 3-Oxooctanoyl-CoA + Coenzyme A → Acetyl-CoA + Hexanoyl-CoA (n-C6:0CoA) | cytosol | 2.3.1.9 | WP_085019591.1 | -
KAT4: 3-ketoacyl-CoA thiolase | 3-Oxodecanoyl-CoA + Coenzyme A → Acetyl-CoA + Octanoyl-CoA (n-C8:0CoA) | cytosol | 2.3.1.9 | WP_085019591.1 | -
KAT5: 3-ketoacyl-CoA thiolase | 3-Oxododecanoyl-CoA + Coenzyme A → Acetyl-CoA + Decanoyl-CoA (n-C10:0CoA) | cytosol | 2.3.1.9 | WP_085019591.1 | -
KAT6: 3-ketoacyl-CoA thiolase | 3-Oxotetradecanoyl-CoA + Coenzyme A → Acetyl-CoA + Dodecanoyl-CoA (n-C12:0CoA) | cytosol | 2.3.1.9 | WP_085019591.1 | -
KAT7: 3-ketoacyl-CoA thiolase | 3-Oxohexadecanoyl-CoA + Coenzyme A → Acetyl-CoA + Tetradecanoyl-CoA (n-C14:0CoA) | cytosol | 2.3.1.9 | WP_085019591.1 | -
PGK_1: Phosphoglycerate kinase | 3-Phospho-D-glyceroyl phosphate + ADP ⇌ 3-Phospho-D-glycerate + ATP | cytosol | - | WP_085019494.1 | -
PGM_1: Phosphoglycerate mutase | 3-Phospho-D-glycerate ⇌ D-Glycerate 2-phosphate | cytosol | 5.4.2.12 | WP_085019464.1 | -
PPGKr | D-Glucose 6-phosphate + H2O → D-Glucose + Phosphate | cytosol | 3.1.3.9 | WP_085019642.1 | -
PPTHpp: Phosphonate hydrogenase (periplasm) | H2O + Phosphonate → H2 + Phosphate | periplasm | - | WP_085018623.1 | -